# Protein biosynthesis > organelle machinery > plastidial ribosome > large ribosomal subunit proteome > component psRPL22

Organism: Vanilla planifolia
Source: MapMan bin assignment (PLAZA 5.0)

Genes assigned to this bin (1):
- HPP92_007212

Identifier: 17.7.2.1.20
Parent bin: Protein biosynthesis > organelle machinery > plastidial ribosome > large ribosomal subunit proteome
